Cofactor and Prosthetic Group Biosynthesis in Aquimarina agarilytica ZC1
Subsystem of EMBL GEMs Aquimarina agarilytica ZC1, a genome-scale metabolic model of Aquimarina agarilytica ZC1. It holds 109 reactions and 92 genes.
The model file names no subsystems; reactions are grouped by the subsystem or pathway that their identifiers have in BiGG, VMH, KEGG or MetaCyc, so a group may be only a fragment of its pathway.

reaction | equation | compartment | EC | gene rule | PMID
ADCS: 4-amino-4-deoxychorismate synthase | Chorismate + L-Glutamine => 4-amino-4-deoxychorismate + L-Glutamate | cytosol | 2.6.1.85 | WP_010179584.1 and WP_010179878.1 | -
ADCL: 4-aminobenzoate synthase | 4-amino-4-deoxychorismate => 4-Aminobenzoate + H+ + Pyruvate | cytosol | 4.1.3.38 | WP_010179533.1 | -
DHPS2: Dihydropteroate synthase | 4-Aminobenzoate + 6-hydroxymethyl-dihydropterin pyrophosphate => Dihydropteroate + Diphosphate | cytosol | 2.5.1.15 | WP_010181573.1 | -
DHFS: Dihydrofolate synthase | ATP + Dihydropteroate + L-Glutamate => ADP + 7,8-Dihydrofolate + H+ + Phosphate | cytosol | 6.3.2.17 | WP_010177243.1 or WP_010181573.1 | -
DHFR: Dihydrofolate reductase | 7,8-Dihydrofolate + H+ + NADPH <=> NADP+ + 5,6,7,8-Tetrahydrofolate | cytosol | 1.5.1.3 | WP_010177430.1 | -
DXPS: 1-deoxy-D-xylulose 5-phosphate synthase | Glyceraldehyde 3-phosphate + H+ + Pyruvate => CO2 + 1-deoxy-D-xylulose 5-phosphate | cytosol | 2.2.1.7 | WP_010177303.1 | -
PDX5PS: Pyridoxine 5'-phosphate synthase | 1-deoxy-D-xylulose 5-phosphate + NAD+ + O-Phospho-4-hydroxy-L-threonine => CO2 + H+ + 2 H2O + NADH + Pyridoxine 5'-phosphate + Phosphate | cytosol | - | WP_010178916.1 or (WP_010178916.1 and WP_010180487.1) | -
PDX5POi: Pyridoxine 5'-phosphate oxidase | O2 + Pyridoxine 5'-phosphate => Hydrogen peroxide + Pyridoxal 5'-phosphate | cytosol | 1.4.3.5 | WP_010178437.1 or WP_010179442.1 or WP_010182592.1 | -
ALATA_D2: D-alanine transaminase | D-Alanine + Pyridoxal 5'-phosphate => Pyridoxamine 5'-phosphate + Pyruvate | cytosol | - | WP_010178320.1 | -
HYPOE: Hypothetical enyme | H2O + Pyridoxamine 5'-phosphate => Phosphate + Pyridoxamine | cytosol | 3.1.3.74 | WP_010182164.1 | -
PYAM5PO: Pyridoxamine 5'-phosphate oxidase | H2O + O2 + Pyridoxamine 5'-phosphate => Hydrogen peroxide + Ammonium + Pyridoxal 5'-phosphate | cytosol | 1.4.3.5 | WP_010178437.1 or WP_010179442.1 or WP_010182592.1 | -
ALATA_L2: Alanine transaminase | L-Alanine + Pyridoxal 5'-phosphate => Pyridoxamine 5'-phosphate + Pyruvate | cytosol | - | WP_010178320.1 | -
PYDXPP: Pyridoxal 5-phosphate phosphatase | H2O + Pyridoxal 5'-phosphate => Phosphate + Pyridoxal | cytosol | 3.1.3.74 | WP_010181149.1 or WP_010182164.1 | -
PYDXK: Pyridoxal kinase | ATP + Pyridoxal => ADP + H+ + Pyridoxal 5'-phosphate | cytosol | 2.7.1.35 | - | -
PDXPP: Pyridoxine 5-phosphate phosphatase | H2O + Pyridoxine 5'-phosphate => Phosphate + Pyridoxine | cytosol | 3.1.3.74 | WP_010182164.1 | -
THZPSN3: Thiazole phosphate synthesis | ATP + Dehydroglycine + 1-deoxy-D-xylulose 5-phosphate + H+ + IscS with bound sulfur + NADPH => 4-Methyl-5-(2-phosphoethyl)-thiazole + AMP + CO2 + 2 H2O + IscS sulfur acceptor protein + NADP+ + Diphosphate | cytosol | - | - | -
TMPPP: Thiamine-phosphate diphosphorylase | 2-Methyl-4-amino-5-hydroxymethylpyrimidine diphosphate + 4-Methyl-5-(2-phosphoethyl)-thiazole + H+ => Diphosphate + Thiamin monophosphate | cytosol | 2.5.1.3 | WP_010177835.1 or WP_010177840.1 | -
TMPK: Thiamine-phosphate kinase | ATP + Thiamin monophosphate => ADP + Thiamine diphosphate | cytosol | 2.7.4.16 | WP_010179479.1 or WP_010182078.1 | -
OXGDC2: 2-oxoglutarate decarboxylase | 2-Oxoglutarate + H+ + Thiamine diphosphate => CO2 + Succinate semialdehyde-thiamin diphosphate anion | cytosol | 4.1.1.71 | - | -
SHCHCS2: 2-succinyl-6-hydroxy-2,4-cyclohexadiene 1-carboxylate synthase | Isochorismate + Succinate semialdehyde-thiamin diphosphate anion => 2-Succinyl-6-hydroxy-2,4-cyclohexadiene-1-carboxylate + Pyruvate + Thiamine diphosphate | cytosol | - | WP_010182241.1 | -
SUCBZS: O-succinylbenzoate-CoA synthase | 2-Succinyl-6-hydroxy-2,4-cyclohexadiene-1-carboxylate => H2O + O-Succinylbenzoate | cytosol | 4.2.1.113 | - | -
SUCBZL: O-succinylbenzoate-CoA ligase | ATP + CoA + O-Succinylbenzoate => AMP + Diphosphate + O-Succinylbenzoyl-CoA | cytosol | 6.2.1.26 | WP_010179452.1 | -
NPHS: Naphthoate synthase | O-Succinylbenzoyl-CoA => CoA + 1,4-Dihydroxy-2-naphthoate | cytosol | 4.1.3.36 | WP_010182179.1 | -
DHNAOT: 1,4-dihydroxy-2-naphthoate octaprenyltransferase | 1,4-Dihydroxy-2-naphthoate + All-trans-Octaprenyl diphosphate => 2-Demethylmenaquinone 8 + CO2 + H+ + Diphosphate | cytosol | - | WP_010179458.1 | -
DHNAOT4: 1,4-dihydroxy-2-naphthoate octaprenyltransferase | 1,4-Dihydroxy-2-naphthoate + H+ + All-trans-Octaprenyl diphosphate => 2-Demethylmenaquinol 8 + CO2 + Diphosphate | cytosol | 2.5.1.74 | WP_010179458.1 | -
AMMQLT8: S-adenosylmethione:2-demthylmenaquinole methyltransferase (menaquinone 8) | 2-Demethylmenaquinol 8 + S-Adenosyl-L-methionine => S-Adenosyl-L-homocysteine + H+ + Menaquinol 8 | cytosol | 2.1.1.163 | WP_010181266.1 or WP_010182690.1 | -
ICYSDS: ISC Cysteine desulfuration | L-Cysteine + IscS sulfur acceptor protein => L-Alanine + IscS with bound sulfur | cytosol | - | WP_010181861.1 | -
MOADSUx: MoaD sulfuration (nadh, assumed) | IscS with bound sulfur + MoaD Protein with bound AMP + NADH => AMP + IscS sulfur acceptor protein + MoaD Protein with thiocarboxylate + NAD+ | cytosol | - | - | -
MPTS: Molybdopterin synthase | Cyclic pyranopterin monophosphate + Cu2+ + 2 MoaD Protein with thiocarboxylate => 5 H+ + 2 MoaD Protein with carboxylate + Molybdopterin | cytosol | - | - | -
MPTSS: Molybdopterin synthase sulfurylase | ATP + H+ + MoaD Protein with carboxylate => MoaD Protein with bound AMP + Diphosphate | cytosol | - | - | -
MPTAT: Molybdopterin adenylyltransferase | ATP + H+ + Molybdopterin => Adenylated molybdopterin + Diphosphate | cytosol | 2.7.7.75 | WP_010178455.1 | -
BMOCOS: Bis-molybdenum cofactor synthase | Molybdenum cofactor + Adenylated molybdopterin => AMP + Bis-molybdenum cofactor + Cu2+ | cytosol | - | WP_010179928.1 | -
BMOGDS1: Bis-molybdopterin guanine dinucleotide synthase (single GDP) | Bis-molybdenum cofactor + GTP + H+ => Bis-molybdopterin mono-guanine dinucleotide + Diphosphate | cytosol | - | WP_010178444.1 | -
BMOGDS2: Bis-molybdopterin guanine dinucleotide synthase | Bis-molybdopterin mono-guanine dinucleotide + GTP + H+ => Bis-molybdopterin guanine dinucleotide + Diphosphate | cytosol | - | WP_010178444.1 | -
MOCOS: Molybdenum cofactor synthase | 2 H+ + Molybdate + Adenylated molybdopterin => AMP + Cu2+ + H2O + Molybdenum cofactor | cytosol | - | WP_010179928.1 | -
GLUTRS: Glutamyl-tRNA synthetase | ATP + L-Glutamate + TRNA (Glu) => AMP + L-Glutamyl-tRNA(Glu) + Diphosphate | cytosol | 6.1.1.24 | WP_010181809.1 | -
GLUTRR: Glutamyl-tRNA reductase | L-Glutamyl-tRNA(Glu) + H+ + NADPH => L-Glutamate 1-semialdehyde + NADP+ + TRNA (Glu) | cytosol | 1.2.1.70 | WP_010180583.1 | -
G1SAT: Glutamate-1-semialdehyde aminotransferase | L-Glutamate 1-semialdehyde <=> 5-Amino-4-oxopentanoate | cytosol | 5.4.3.8 | WP_010180679.1 | -
PPBNGS: Porphobilinogen synthase | 2 5-Amino-4-oxopentanoate => H+ + 2 H2O + Porphobilinogen | cytosol | 4.2.1.24 | WP_010182273.1 | -
HMBS: Hydroxymethylbilane synthase | H2O + 4 Porphobilinogen => Hydroxymethylbilane + 4 Ammonium | cytosol | 4.3.1.8 | WP_010180585.1 | -
UPP3S: Uroporphyrinogen-III synthase | Hydroxymethylbilane => H2O + Uroporphyrinogen III | cytosol | 4.2.1.75 | WP_010177473.1 or WP_010180586.1 | -
UPP3MT: Uroporphyrinogen methyltransferase | 2 S-Adenosyl-L-methionine + Uroporphyrinogen III => 2 S-Adenosyl-L-homocysteine + Dihydrosirohydrochlorin + H+ | cytosol | 2.1.1.107 | WP_010177473.1 or WP_010177475.1 | -
SHCHD2: Sirohydrochlorin dehydrogenase (NAD) | Dihydrosirohydrochlorin + NAD+ => H+ + NADH + Sirohydrochlorin | cytosol | 1.3.1.76 | WP_010177473.1 or WP_010177475.1 | -
SHCHF: Sirohydrochlorin ferrochelatase | Fe2+ + Sirohydrochlorin => 3 H+ + Siroheme | cytosol | 4.99.1.4 | WP_010177473.1 or WP_010177475.1 | -
UPPDC1: Uroporphyrinogen decarboxylase (uroporphyrinogen III) | 4 H+ + Uroporphyrinogen III => 4 CO2 + Coproporphyrinogen III | cytosol | 4.1.1.37 | WP_010180588.1 | -
CPPPGO: Coproporphyrinogen oxidase (O2 required) | Coproporphyrinogen III + 2 H+ + O2 => 2 CO2 + 2 H2O + Protoporphyrinogen IX | cytosol | 1.3.3.3 | WP_010180591.1 or WP_029209644.1 | -
PPPGO: Protoporphyrinogen oxidase (aerobic) | 1.5 O2 + Protoporphyrinogen IX => 3 H2O + Protoporphyrin | cytosol | 1.3.3.4 | WP_010179509.1 or WP_010182270.1 | -
FCLT: Ferrochelatase | Fe2+ + Protoporphyrin => 2 H+ + Protoheme | cytosol | 4.99.1.1 | WP_010182268.1 | -
HEMEOS: Heme O synthase | Farnesyl diphosphate + H2O + Protoheme => Heme O + Diphosphate | cytosol | 2.5.1.- | WP_010179749.1 | -
OHPBAT: O-Phospho-4-hydroxy-L-threonine:2-oxoglutarate aminotransferase | L-Glutamate + 2-Oxo-3-hydroxy-4-phosphobutanoate <=> 2-Oxoglutarate + O-Phospho-4-hydroxy-L-threonine | cytosol | 2.6.1.52 | - | -
4HTHRS: 4-Hydroxy-L-threonine synthase | H2O + O-Phospho-4-hydroxy-L-threonine => 4-Hydroxy-L-threonine + Phosphate | cytosol | 4.2.3.1 | WP_010182513.1 | -
4HTHRK: 4-Hydroxy-L-threonine kinase | 4-Hydroxy-L-threonine + ATP => ADP + H+ + O-Phospho-4-hydroxy-L-threonine | cytosol | 2.7.1 | - | -
AMPMS: 4-amino-2-methyl-5-phosphomethylpyrimidine synthetase | 5-amino-1-(5-phospho-D-ribosyl)imidazole + H2O => 4-Amino-2-methyl-5-phosphomethylpyrimidine + 2 Formate + 4 H+ | cytosol | - | WP_010177833.1 | -
PMPK: Phosphomethylpyrimidine kinase | 4-Amino-2-methyl-5-phosphomethylpyrimidine + ATP => 2-Methyl-4-amino-5-hydroxymethylpyrimidine diphosphate + ADP | cytosol | 2.7.4.7 | WP_010177837.1 | -
2MAHMP: 2-Methyl-4-amino-5-hydroxymethylpyrimidine diphosphatase | 2-Methyl-4-amino-5-hydroxymethylpyrimidine diphosphate + H2O => 4-Amino-2-methyl-5-phosphomethylpyrimidine + H+ + Phosphate | cytosol | - | WP_010181149.1 | -
AMPMS2: 4-amino-2-methyl-5-phosphomethylpyrimidine synthetase | 5-amino-1-(5-phospho-D-ribosyl)imidazole + H2O + NAD+ => 4-Amino-2-methyl-5-phosphomethylpyrimidine + 2 Formate + 3 H+ + NADH | cytosol | - | WP_010177833.1 | -
ASP1DC: Aspartate 1-decarboxylase | L-Aspartate + H+ => Beta-Alanine + CO2 | cytosol | 4.1.1.15 | WP_010181225.1 or WP_010182109.1 | -
PANTS: Pantothenate synthase | Beta-Alanine + ATP + (R)-Pantoate => AMP + H+ + (R)-Pantothenate + Diphosphate | cytosol | 6.3.2.1 | WP_010179958.1 or WP_010182110.1 | -
PNTK: Pantothenate kinase | ATP + (R)-Pantothenate => D-4'-Phosphopantothenate + ADP + H+ | cytosol | 2.7.1.33 | WP_010177240.1 or WP_010178768.1 | -
ASPO6: L-aspartate oxidase | L-Aspartate + O2 => H+ + Hydrogen peroxide + Iminoaspartate | cytosol | 1.4.3.16 | - | -
QULNS: Quinolinate synthase | Dihydroxyacetone phosphate + Iminoaspartate => 2 H2O + Phosphate + Quinolinate | cytosol | 2.5.1.72 | - | -
NNDPR: Nicotinate-nucleotide diphosphorylase (carboxylating) | 2 H+ + 5-Phospho-alpha-D-ribose 1-diphosphate + Quinolinate => CO2 + Nicotinate D-ribonucleotide + Diphosphate | cytosol | 2.4.2.19 | WP_010177463.1 | -
CPMPS: Cyclic pyranopterin monophosphate synthase | GTP + H2O => Cyclic pyranopterin monophosphate + Diphosphate | cytosol | 4.1.99.18 | WP_010178455.1 and WP_010178457.1 | -
DB4PS: 3,4-Dihydroxy-2-butanone-4-phosphate synthase | D-Ribulose 5-phosphate => 3,4-dihydroxy-2-butanone 4-phosphate + Formate + H+ | cytosol | 4.1.99.12 | WP_010179954.1 | -
RBFSa: Riboflavin synthase | 4-(1-D-Ribitylamino)-5-aminouracil + 3,4-dihydroxy-2-butanone 4-phosphate => 6,7-Dimethyl-8-(1-D-ribityl)lumazine + 2 H2O + Phosphate | cytosol | 2.5.1.78 | WP_010178918.1 or WP_010182169.1 or (WP_010178918.1 and WP_010182169.1) | -
RBFSb: Riboflavin synthase | 2 6,7-Dimethyl-8-(1-D-ribityl)lumazine => 4-(1-D-Ribitylamino)-5-aminouracil + Riboflavin | cytosol | 2.5.1.9 | WP_010182169.1 or (WP_010178918.1 and WP_010182169.1) | -
FLVR: Flavin reductase | H+ + NADPH + Riboflavin => NADP+ + Reduced riboflavin | cytosol | 1.5.1.41 | WP_010179373.1 | -
FLVRx: Flavin reductase (NAD) | H+ + NADH + Riboflavin => NAD+ + Reduced riboflavin | cytosol | 1.5.1.41 | WP_010179373.1 | -
RBFK: Riboflavin kinase | ATP + Riboflavin => ADP + FMN + H+ | cytosol | 2.7.1.26 | WP_010181439.1 | -
FMNAT: FMN adenylyltransferase | ATP + FMN + H+ => FAD + Diphosphate | cytosol | 2.7.7.2 | WP_010181439.1 | -
FMNRx: FMN reductase | FMN + H+ + NADH => Reduced FMN + NAD+ | cytosol | 1.5.1.42 | WP_010177324.1 | -
E4PD: Erythrose 4-phosphate dehydrogenase | D-Erythrose 4-phosphate + H2O + NAD+ <=> 4-Phospho-D-erythronate + 2 H+ + NADH | cytosol | 1.2.1.72 | WP_010177280.1 or WP_010179890.1 | -
PERD: Erythronate 4-phosphate (4per) dehydrogenase | 4-Phospho-D-erythronate + NAD+ <=> H+ + NADH + 2-Oxo-3-hydroxy-4-phosphobutanoate | cytosol | 1.1.1.290 | WP_010182570.1 | -
GDPDPK: GDP diphosphokinase | ATP + GDP => AMP + H+ + Guanosine 3',5'-bis(diphosphate) | cytosol | 2.7.6.5 | WP_010177937.1 or WP_010182795.1 | -
PPGPPDP: Guanosine-3',5'-bis(diphosphate) 3'-diphosphatase | H2O + Guanosine 3',5'-bis(diphosphate) => GDP + Diphosphate | cytosol | 3.1.7.2 | WP_010182144.1 or WP_010182795.1 | -
GTHOr: Glutathione oxidoreductase | Oxidized glutathione + H+ + NADPH <=> 2 Reduced glutathione + NADP+ | cytosol | 1.8.1.7 | WP_081483272.1 | -
FALGTHLs: Formaldehyde glutathione ligase (spontaneous) | Formaldehyde + Reduced glutathione <=> Hydroxymethylglutathione | cytosol | 4.4.1.22 | none (spontaneous) | -
FALDH2: Formaldehyde dehydrogenase | Hydroxymethylglutathione + NAD+ <=> S-Formylglutathione + H+ + NADH | cytosol | 1.1.1, 1.1.1.284 | WP_010177739.1 | -
SFGTHi: S-Formylglutathione hydralase | S-Formylglutathione + H2O => Formate + Reduced glutathione + H+ | cytosol | 3.1.2.12 | - | -
GTPCI: GTP cyclohydrolase I | GTP + H2O => 2-Amino-4-hydroxy-6-(erythro-1,2,3-trihydroxypropyl)dihydropteridine triphosphate + Formate + H+ | cytosol | 3.5.4.16 | WP_010181728.1 | -
DNTPPA: Dihydroneopterin triphosphate pyrophosphatase | 2-Amino-4-hydroxy-6-(erythro-1,2,3-trihydroxypropyl)dihydropteridine triphosphate + H2O => Dihydroneopterin monophosphate + H+ + Diphosphate | cytosol | 3.6.1.67 | WP_010178316.1 | -
DNMPPA: Dihydroneopterin monophosphate dephosphorylase | Dihydroneopterin monophosphate + H2O => Dihydroneopterin + Phosphate | cytosol | 3.6.1.- | WP_010178316.1 | -
DHNPA2r: Dihydroneopterin aldolase reversible | Dihydroneopterin <=> 6-hydroxymethyl dihydropterin + Glycolaldehyde | cytosol | 4.1.2.25 | WP_010178630.1 or WP_010181822.1 | -
HPPK2: 6-hydroxymethyl-dihydropterin pyrophosphokinase | 6-hydroxymethyl dihydropterin + ATP => 6-hydroxymethyl-dihydropterin pyrophosphate + AMP + H+ | cytosol | 2.7.6.3 | WP_010179659.1 | -
GTPCII2: GTP cyclohydrolase II (25drapp) | GTP + 3 H2O => 2,5-Diamino-6-(ribosylamino)-4-(3H)-pyrimidinone 5'-phosphate + Formate + 2 H+ + Diphosphate | cytosol | 3.5.4.25 | WP_010179954.1 | -
DHPPDA2: Diaminohydroxyphosphoribosylaminopryrimidine deaminase (25drapp) | 2,5-Diamino-6-(ribosylamino)-4-(3H)-pyrimidinone 5'-phosphate + H+ + H2O => 5-Amino-6-(5'-phosphoribosylamino)uracil + Ammonium | cytosol | 3.5.4.26 | WP_010179513.1 | -
APRAUR: 5-amino-6-(5-phosphoribosylamino)uracil reductase | 5-Amino-6-(5'-phosphoribosylamino)uracil + H+ + NADPH => 5-Amino-6-(5'-phosphoribitylamino)uracil + NADP+ | cytosol | 1.1.1.193 | WP_010179513.1 or (WP_010178918.1 and WP_010182169.1) | -
PMDPHT: Pyrimidine phosphatase | 5-Amino-6-(5'-phosphoribitylamino)uracil + H2O => 4-(1-D-Ribitylamino)-5-aminouracil + Phosphate | cytosol | 3.1.3.- | WP_010178918.1 and WP_010182169.1 | -
GTPDPK: GTP diphosphokinase | ATP + GTP => AMP + Guanosine 3'-diphosphate 5'-triphosphate + H+ | cytosol | 2.7.6.5 | WP_010177937.1 | -
GDPTPDP: Guanosine 3'-diphosphate 5'-triphosphate 3'-diphosphatase | Guanosine 3'-diphosphate 5'-triphosphate + H2O => GTP + Diphosphate | cytosol | 3.1.7.2 | WP_010182144.1 or WP_010182795.1 | -
HMPK1: Hydroxymethylpyrimidine kinase (ATP) | 4-Amino-5-hydroxymethyl-2-methylpyrimidine + ATP => 4-Amino-2-methyl-5-phosphomethylpyrimidine + ADP + H+ | cytosol | 2.7.1.49 | WP_010177837.1 | -
ICHORS: Isochorismate synthase | Chorismate <=> Isochorismate | cytosol | 5.4.4.2 | WP_010182242.1 | -
IPDDI: Isopentenyl-diphosphate D-isomerase | Isopentenyl diphosphate <=> Dimethylallyl diphosphate | cytosol | 5.3.3.2 | WP_010179990.1 or WP_010181156.1 | -
DMATT: Dimethylallyltranstransferase | Dimethylallyl diphosphate + Isopentenyl diphosphate => Geranyl diphosphate + Diphosphate | cytosol | 2.5.1.1 | WP_010177251.1 or WP_010180460.1 | -
GRTT: Geranyltranstransferase | Geranyl diphosphate + Isopentenyl diphosphate => Farnesyl diphosphate + Diphosphate | cytosol | 2.5.1.10 | WP_010177251.1 or WP_010180460.1 | -
OCTDPS: Octaprenyl pyrophosphate synthase | Farnesyl diphosphate + 5 Isopentenyl diphosphate => All-trans-Octaprenyl diphosphate + 5 Diphosphate | cytosol | 2.5.1.90 | WP_010180460.1 | -
UDCPDPS: Undecaprenyl diphosphate synthase | Farnesyl diphosphate + 8 Isopentenyl diphosphate => 8 Diphosphate + Undecaprenyl diphosphate | cytosol | 2.5.1, 2.5.1.31, 2.5.1. | WP_010180478.1 | -
MOHMT: 3-methyl-2-oxobutanoate hydroxymethyltransferase | 3-Methyl-2-oxobutanoate + H2O + 5,10-Methylenetetrahydrofolate => 2-Dehydropantoate + 5,6,7,8-Tetrahydrofolate | cytosol | 2.1.2.11 | WP_010179094.1 | -
DPR: 2-dehydropantoate 2-reductase | 2-Dehydropantoate + H+ + NADPH => NADP+ + (R)-Pantoate | cytosol | 1.1.1.169 | WP_010179153.1 | -
NADDP: NAD diphosphatase | H2O + NAD+ => AMP + 2 H+ + NMN | cytosol | 3.6.1.9 | WP_010179507.1 | -
NMNAT: Nicotinamide-nucleotide adenylyltransferase | ATP + H+ + NMN => NAD+ + Diphosphate | cytosol | 2.7.7.18 | WP_010177223.1 | -
NADK: NAD kinase | ATP + NAD+ => ADP + H+ + NADP+ | cytosol | 2.7.1.23 | WP_010180483.1 | -
NADS1: NAD synthase (nh3) | ATP + Deamino-NAD+ + Ammonium => AMP + H+ + NAD+ + Diphosphate | cytosol | 6.3.1.5 | WP_010177333.1 or WP_010180454.1 | -
NNAM: Nicotinamidase | H2O + Nicotinamide => Nicotinate + Ammonium | cytosol | 3.5.1.19 | - | -
PPCDC: Phosphopantothenoylcysteine decarboxylase | N-((R)-4-Phosphopantothenoyl)-L-cysteine + H+ => CO2 + Pantetheine 4'-phosphate | cytosol | 4.1.1.36 | WP_010179494.1 | -
PTPATi: Pantetheine-phosphate adenylyltransferase | ATP + H+ + Pantetheine 4'-phosphate => Dephospho-CoA + Diphosphate | cytosol | 2.7.7.3 | WP_010180155.1 | -
DPCOAK: Dephospho-CoA kinase | ATP + Dephospho-CoA => ADP + CoA + H+ | cytosol | 2.7.1.24 | WP_010182886.1 | -
TYRL: Tyrosine lyase | S-Adenosyl-L-methionine + NADPH + L-Tyrosine => P-Cresol + 5'-Deoxyadenosine + Dehydroglycine + H+ + L-Methionine + NADP+ | cytosol | 4.1.99.19 | WP_010177842.1 | -
5DOAN: 5'-deoxyadenosine nuclosidase | 5'-Deoxyadenosine + H2O => 5'-deoxyribose + Adenine | cytosol | - | - | -